One subsystem of EMBL GEMs Clostridium felsineum DSM 794, a genome-scale metabolic model of Clostridium felsineum DSM 794: 3 reactions and 3 genes.
The model file names no subsystems; reactions are grouped by the subsystem or pathway that their identifiers have in BiGG, VMH, KEGG or MetaCyc, so a group may be only a fragment of its pathway.

1. Murein polymerizing transglycosylase
   2 Undecaprenyl-diphospho-N-acetylmuramoyl-(N-acetylglucosamine)-L-ala-D-glu-meso-2,6-diaminopimeloyl-D-ala-D-ala [cytosol] => 2 H+ [cytosol] + 2 Undecaprenyl diphosphate [cytosol] + Two linked disacharide pentapeptide murein units (uncrosslinked, middle of chain) [periplasm]
   Genes: WP_077851652.1

2. Murein D,D-carboxypeptidase (murein5p5p) (periplasm), EC 3.4.16.4
   H2O + Two linked disacharide pentapeptide murein units (uncrosslinked, middle of chain) => D-Alanine + Two linked disacharide pentapeptide and tetrapeptide murein units (uncrosslinked, middle of chain)  (periplasm)
   Genes: WP_077835814.1 or WP_077894618.1

3. Murein D,D-carboxypeptidase (murein5p4p) (periplasm), EC 3.4.16.4
   H2O + Two linked disacharide pentapeptide and tetrapeptide murein units (uncrosslinked, middle of chain) => D-Alanine + Two linked disacharide tetrapeptide murein units (uncrosslinked, middle of chain)  (periplasm)
   Genes: WP_077835814.1 or WP_077894618.1

Genes: WP_077835814.1, WP_077894618.1, WP_077851652.1

Subsystem: Murein Biosynthesis